# RNA processing > RNA 3'-end processing > mRNA polyadenylation > Cleavage Factor I (CF-Im) complex

Organism: Lupinus albus
Source: MapMan bin assignment (PLAZA 5.0)

RNA processing > RNA 3'-end processing > mRNA polyadenylation > Cleavage Factor I (CF-Im) complex > component CPFS5/CFIm25 (2):
Lalb_Chr06g0161091, Lalb_Chr11g0074451

RNA processing > RNA 3'-end processing > mRNA polyadenylation > Cleavage Factor I (CF-Im) complex > component CPFS6/CFIm68 (4):
Lalb_Chr15g0082051, Lalb_Chr15g0082111, Lalb_Chr20g0114001, Lalb_Chr20g0114031

Identifier: 16.3.1.4
Parent bin: RNA processing > RNA 3'-end processing > mRNA polyadenylation
Child terms with annotated genes: RNA processing > RNA 3'-end processing > mRNA polyadenylation > Cleavage Factor I (CF-Im) complex > component CPFS5/CFIm25 (2); RNA processing > RNA 3'-end processing > mRNA polyadenylation > Cleavage Factor I (CF-Im) complex > component CPFS6/CFIm68 (4)
